Target: Neil2
Organism: Mus musculus (translated from human by orthology)
Evidence: text mining, prediction, high-throughput screens or automatic expansion of pathway diagrams; not curated as such by hand
Identifier: Q6R2P8
Protein name: Endonuclease 8-like 2

Text-mined or predicted regulation:
- E2f4 (Transcription factor E2F4) regulates transcription of Neil2 [HTRIdb, PAZAR, DoRothEA confidence D; PMID 17531812]
- Runx1 regulates transcription of Neil2 [PAZAR, DoRothEA confidence D; PMID 20019798]
- Transcription factors without a cited paper, each regulates transcription of Neil2: E2f1, Egr1, Esr1, Ets1, Fos, Gata3, Stat1, Tfap2c [PAZAR, DoRothEA confidence D]